Clusters of the STRING functional association network
Organism: Coniella lustricola

Steroid biosynthetic process, and Carotenoid metabolic process: A0A2T2ZRP5 (Squalene/phytoene synthase); A0A2T2ZRX3 (Eburicol 14a-demethylase); A0A2T2ZS86 (Putative FAD binding protein); A0A2T2ZSA1 (Amino_oxidase domain-containing protein); A0A2T2ZSA4 (Phytoene synthase); A0A2T2ZSX7 (Cytochrome P450); A0A2T2ZSZ4 (Zn(2)-C6 fungal-type domain-containing protein); A0A2T2ZTW6 (FAD-binding PCMH-type domain-containing protein); A0A2T2ZTX3 (3-keto steroid reductase-like protein); A0A2T2ZU09 (3-hydroxy-3-methylglutaryl coenzyme A synthase); A0A2T2ZU62 (O-acyltransferase); A0A2T2ZU86 (3-beta hydroxysteroid dehydrogenase/isomerase family-domain-containing); A0A2T2ZUE2 (Mss4-like protein); A0A2T2ZUP0 (Pfs, NACHT and ankyrin domain protein); A0A2T2ZVJ0 (S-adenosyl-L-methionine-dependent methyltransferase); A0A2T2ZY63 (Cytochrome P450); A0A2T2ZZH5 (ERG2/sigma1 receptor-like protein); A0A2T2ZZI4 (Terpene cyclase/mutase family member); A0A2T3A0A4 (Isoprenoid synthase domain-containing protein); A0A2T3A0J2 (Isoprenoid synthase domain-containing protein); A0A2T3A157 (Delta(14)-sterol reductase like protein); A0A2T3A307 (Squalene epoxidase-domain-containing protein); A0A2T3A3R3 (4-hydroxybenzoate polyprenyltransferase, mitochondrial); A0A2T3A427 (Uncharacterized protein); A0A2T3A4D8 (FAD-binding PCMH-type domain-containing protein); A0A2T3A4D9 (Ergosterol biosynthesis ERG4/ERG24 family-domain-containing protein); A0A2T3A560 (Cytochrome P450); A0A2T3A689 (Emopamil binding protein-domain-containing protein); A0A2T3A6Q8 (Ergosterol biosynthesis ERG4/ERG24 family-domain-containing protein); A0A2T3A7Q6 (3Beta_HSD domain-containing protein); A0A2T3A8K8 (Sterol 24-C-methyltransferase); A0A2T3A970 (O-acyltransferase); A0A2T3A9B4 (Putative ERG4/ERG24 ergosterol biosynthesis protein); A0A2T3A9N3 (Isoprenoid synthase domain-containing protein); A0A2T3AAL3 (Farnesyl-diphosphate farnesyl transferase); A0A2T3AC43 (Mevalonate kinase); A0A2T3ACS4 (Diphosphomevalonate decarboxylase); A0A2T3ADT5 (Alkyl transferase); A0A2T3AEA1 (Sterol 24-C-methyltransferase); A0A2T3AFU8 (Methyltransferase domain-containing protein); A0A2T3AGB4 (3-hydroxy-3-methylglutaryl coenzyme A reductase); A0A2T3AGD3 (Cytochrome P450); A0A2T3AGR4 (Ergosterol biosynthesis ERG4/ERG24 family-domain-containing protein); A0A2T3AJF6 (Methylsterol monooxygenase); A0A2T3AK46 (Fatty acid hydroxylase domain-containing protein); A0A2T3AKB8 (Cytochrome P450 61); A0A2T3AL24 (NUDIX hydrolase domain-like protein); A0A2T3AM41 (Cytochrome P450); A0A2T3AM77 (3Beta_HSD domain-containing protein); A0A2T3AMB6 (Epimerase domain-containing protein); A0A2T3ANH0 (Erg28 like protein-domain-containing protein); A0A2T3ANL1 (Fatty acid hydroxylase domain-containing protein); A0A2T3ANY3 (Phosphomevalonate kinase)
Steroid biosynthetic process: A0A2T2ZRX3 (Eburicol 14a-demethylase); A0A2T2ZS86 (Putative FAD binding protein); A0A2T2ZSX7 (Cytochrome P450); A0A2T2ZSZ4 (Zn(2)-C6 fungal-type domain-containing protein); A0A2T2ZTW6 (FAD-binding PCMH-type domain-containing protein); A0A2T2ZTX3 (3-keto steroid reductase-like protein); A0A2T2ZU62 (O-acyltransferase); A0A2T2ZU86 (3-beta hydroxysteroid dehydrogenase/isomerase family-domain-containing); A0A2T2ZUP0 (Pfs, NACHT and ankyrin domain protein); A0A2T2ZVJ0 (S-adenosyl-L-methionine-dependent methyltransferase); A0A2T2ZY63 (Cytochrome P450); A0A2T2ZZH5 (ERG2/sigma1 receptor-like protein); A0A2T2ZZI4 (Terpene cyclase/mutase family member); A0A2T3A157 (Delta(14)-sterol reductase like protein); A0A2T3A307 (Squalene epoxidase-domain-containing protein); A0A2T3A427 (Uncharacterized protein); A0A2T3A4D8 (FAD-binding PCMH-type domain-containing protein); A0A2T3A4D9 (Ergosterol biosynthesis ERG4/ERG24 family-domain-containing protein); A0A2T3A560 (Cytochrome P450); A0A2T3A689 (Emopamil binding protein-domain-containing protein); A0A2T3A6Q8 (Ergosterol biosynthesis ERG4/ERG24 family-domain-containing protein); A0A2T3A7Q6 (3Beta_HSD domain-containing protein); A0A2T3A8K8 (Sterol 24-C-methyltransferase); A0A2T3A970 (O-acyltransferase); A0A2T3A9B4 (Putative ERG4/ERG24 ergosterol biosynthesis protein); A0A2T3AAL3 (Farnesyl-diphosphate farnesyl transferase); A0A2T3AEA1 (Sterol 24-C-methyltransferase); A0A2T3AFU8 (Methyltransferase domain-containing protein); A0A2T3AGD3 (Cytochrome P450); A0A2T3AGR4 (Ergosterol biosynthesis ERG4/ERG24 family-domain-containing protein); A0A2T3AJF6 (Methylsterol monooxygenase); A0A2T3AK46 (Fatty acid hydroxylase domain-containing protein); A0A2T3AKB8 (Cytochrome P450 61); A0A2T3AM41 (Cytochrome P450); A0A2T3AM77 (3Beta_HSD domain-containing protein); A0A2T3AMB6 (Epimerase domain-containing protein); A0A2T3ANH0 (Erg28 like protein-domain-containing protein); A0A2T3ANL1 (Fatty acid hydroxylase domain-containing protein)
Steroid biosynthetic process: A0A2T2ZRX3 (Eburicol 14a-demethylase); A0A2T2ZSX7 (Cytochrome P450); A0A2T2ZSZ4 (Zn(2)-C6 fungal-type domain-containing protein); A0A2T2ZTX3 (3-keto steroid reductase-like protein); A0A2T2ZU86 (3-beta hydroxysteroid dehydrogenase/isomerase family-domain-containing); A0A2T2ZUP0 (Pfs, NACHT and ankyrin domain protein); A0A2T2ZY63 (Cytochrome P450); A0A2T2ZZH5 (ERG2/sigma1 receptor-like protein); A0A2T2ZZI4 (Terpene cyclase/mutase family member); A0A2T3A157 (Delta(14)-sterol reductase like protein); A0A2T3A307 (Squalene epoxidase-domain-containing protein); A0A2T3A427 (Uncharacterized protein); A0A2T3A4D8 (FAD-binding PCMH-type domain-containing protein); A0A2T3A4D9 (Ergosterol biosynthesis ERG4/ERG24 family-domain-containing protein); A0A2T3A560 (Cytochrome P450); A0A2T3A6Q8 (Ergosterol biosynthesis ERG4/ERG24 family-domain-containing protein); A0A2T3A7Q6 (3Beta_HSD domain-containing protein); A0A2T3A8K8 (Sterol 24-C-methyltransferase); A0A2T3A9B4 (Putative ERG4/ERG24 ergosterol biosynthesis protein); A0A2T3AAL3 (Farnesyl-diphosphate farnesyl transferase); A0A2T3AEA1 (Sterol 24-C-methyltransferase); A0A2T3AFU8 (Methyltransferase domain-containing protein); A0A2T3AGD3 (Cytochrome P450); A0A2T3AGR4 (Ergosterol biosynthesis ERG4/ERG24 family-domain-containing protein); A0A2T3AJF6 (Methylsterol monooxygenase); A0A2T3AK46 (Fatty acid hydroxylase domain-containing protein); A0A2T3AKB8 (Cytochrome P450 61); A0A2T3AM77 (3Beta_HSD domain-containing protein); A0A2T3AMB6 (Epimerase domain-containing protein); A0A2T3ANH0 (Erg28 like protein-domain-containing protein); A0A2T3ANL1 (Fatty acid hydroxylase domain-containing protein)
Steroid biosynthetic process: A0A2T2ZRX3 (Eburicol 14a-demethylase); A0A2T2ZTX3 (3-keto steroid reductase-like protein); A0A2T2ZU86 (3-beta hydroxysteroid dehydrogenase/isomerase family-domain-containing); A0A2T2ZUP0 (Pfs, NACHT and ankyrin domain protein); A0A2T2ZY63 (Cytochrome P450); A0A2T2ZZH5 (ERG2/sigma1 receptor-like protein); A0A2T2ZZI4 (Terpene cyclase/mutase family member); A0A2T3A157 (Delta(14)-sterol reductase like protein); A0A2T3A307 (Squalene epoxidase-domain-containing protein); A0A2T3A427 (Uncharacterized protein); A0A2T3A4D9 (Ergosterol biosynthesis ERG4/ERG24 family-domain-containing protein); A0A2T3A560 (Cytochrome P450); A0A2T3A6Q8 (Ergosterol biosynthesis ERG4/ERG24 family-domain-containing protein); A0A2T3A7Q6 (3Beta_HSD domain-containing protein); A0A2T3A8K8 (Sterol 24-C-methyltransferase); A0A2T3A9B4 (Putative ERG4/ERG24 ergosterol biosynthesis protein); A0A2T3AAL3 (Farnesyl-diphosphate farnesyl transferase); A0A2T3AEA1 (Sterol 24-C-methyltransferase); A0A2T3AFU8 (Methyltransferase domain-containing protein); A0A2T3AGD3 (Cytochrome P450); A0A2T3AJF6 (Methylsterol monooxygenase); A0A2T3AK46 (Fatty acid hydroxylase domain-containing protein); A0A2T3AKB8 (Cytochrome P450 61); A0A2T3AM77 (3Beta_HSD domain-containing protein); A0A2T3ANH0 (Erg28 like protein-domain-containing protein); A0A2T3ANL1 (Fatty acid hydroxylase domain-containing protein)
Ergosterol biosynthetic process, and Sterol 24-C-methyltransferase activity: A0A2T2ZRX3 (Eburicol 14a-demethylase); A0A2T2ZTX3 (3-keto steroid reductase-like protein); A0A2T2ZU86 (3-beta hydroxysteroid dehydrogenase/isomerase family-domain-containing); A0A2T2ZUP0 (Pfs, NACHT and ankyrin domain protein); A0A2T2ZZH5 (ERG2/sigma1 receptor-like protein); A0A2T2ZZI4 (Terpene cyclase/mutase family member); A0A2T3A157 (Delta(14)-sterol reductase like protein); A0A2T3A307 (Squalene epoxidase-domain-containing protein); A0A2T3A4D9 (Ergosterol biosynthesis ERG4/ERG24 family-domain-containing protein); A0A2T3A6Q8 (Ergosterol biosynthesis ERG4/ERG24 family-domain-containing protein); A0A2T3A8K8 (Sterol 24-C-methyltransferase); A0A2T3A9B4 (Putative ERG4/ERG24 ergosterol biosynthesis protein); A0A2T3AAL3 (Farnesyl-diphosphate farnesyl transferase); A0A2T3AEA1 (Sterol 24-C-methyltransferase); A0A2T3AFU8 (Methyltransferase domain-containing protein); A0A2T3AJF6 (Methylsterol monooxygenase); A0A2T3AK46 (Fatty acid hydroxylase domain-containing protein); A0A2T3AKB8 (Cytochrome P450 61); A0A2T3AM77 (3Beta_HSD domain-containing protein); A0A2T3ANH0 (Erg28 like protein-domain-containing protein); A0A2T3ANL1 (Fatty acid hydroxylase domain-containing protein)
Ergosterol biosynthetic process, and Sterol methyltransferase C-terminal: A0A2T2ZRX3 (Eburicol 14a-demethylase); A0A2T2ZTX3 (3-keto steroid reductase-like protein); A0A2T2ZU86 (3-beta hydroxysteroid dehydrogenase/isomerase family-domain-containing); A0A2T2ZZH5 (ERG2/sigma1 receptor-like protein); A0A2T2ZZI4 (Terpene cyclase/mutase family member); A0A2T3A307 (Squalene epoxidase-domain-containing protein); A0A2T3A6Q8 (Ergosterol biosynthesis ERG4/ERG24 family-domain-containing protein); A0A2T3A8K8 (Sterol 24-C-methyltransferase); A0A2T3AAL3 (Farnesyl-diphosphate farnesyl transferase); A0A2T3AEA1 (Sterol 24-C-methyltransferase); A0A2T3AJF6 (Methylsterol monooxygenase); A0A2T3AK46 (Fatty acid hydroxylase domain-containing protein); A0A2T3AKB8 (Cytochrome P450 61); A0A2T3AM77 (3Beta_HSD domain-containing protein); A0A2T3ANH0 (Erg28 like protein-domain-containing protein); A0A2T3ANL1 (Fatty acid hydroxylase domain-containing protein)
Fatty acid hydroxylase, and Prenyltransferase and squalene oxidase repeat: A0A2T2ZRX3 (Eburicol 14a-demethylase); A0A2T2ZTX3 (3-keto steroid reductase-like protein); A0A2T2ZZI4 (Terpene cyclase/mutase family member); A0A2T3AJF6 (Methylsterol monooxygenase); A0A2T3AK46 (Fatty acid hydroxylase domain-containing protein)
Ergosterol biosynthetic process: A0A2T2ZZH5 (ERG2/sigma1 receptor-like protein); A0A2T3A307 (Squalene epoxidase-domain-containing protein); A0A2T3A6Q8 (Ergosterol biosynthesis ERG4/ERG24 family-domain-containing protein); A0A2T3AEA1 (Sterol 24-C-methyltransferase); A0A2T3AKB8 (Cytochrome P450 61); A0A2T3AM77 (3Beta_HSD domain-containing protein); A0A2T3ANL1 (Fatty acid hydroxylase domain-containing protein)
Farnesyl diphosphate biosynthetic process, and Carotenoid biosynthesis: A0A2T2ZRP5 (Squalene/phytoene synthase); A0A2T2ZSA1 (Amino_oxidase domain-containing protein); A0A2T2ZSA4 (Phytoene synthase); A0A2T2ZU09 (3-hydroxy-3-methylglutaryl coenzyme A synthase); A0A2T3A0A4 (Isoprenoid synthase domain-containing protein); A0A2T3A0J2 (Isoprenoid synthase domain-containing protein); A0A2T3A3R3 (4-hydroxybenzoate polyprenyltransferase, mitochondrial); A0A2T3A9N3 (Isoprenoid synthase domain-containing protein); A0A2T3AC43 (Mevalonate kinase); A0A2T3ACS4 (Diphosphomevalonate decarboxylase); A0A2T3ADT5 (Alkyl transferase); A0A2T3AGB4 (3-hydroxy-3-methylglutaryl coenzyme A reductase); A0A2T3AL24 (NUDIX hydrolase domain-like protein); A0A2T3ANY3 (Phosphomevalonate kinase)
Polyprenyl synthetase, and Dolichol biosynthetic process: A0A2T3A0A4 (Isoprenoid synthase domain-containing protein); A0A2T3A0J2 (Isoprenoid synthase domain-containing protein); A0A2T3A9N3 (Isoprenoid synthase domain-containing protein); A0A2T3ADT5 (Alkyl transferase); A0A2T3AL24 (NUDIX hydrolase domain-like protein)
Isopentenyl diphosphate biosynthetic process, mevalonate pathway, and Sterol-sensing domain: A0A2T2ZU09 (3-hydroxy-3-methylglutaryl coenzyme A synthase); A0A2T3AC43 (Mevalonate kinase); A0A2T3ACS4 (Diphosphomevalonate decarboxylase); A0A2T3AGB4 (3-hydroxy-3-methylglutaryl coenzyme A reductase); A0A2T3ANY3 (Phosphomevalonate kinase)
Mixed, incl. Polo-like kinase mediated events, and Cyclin: A0A2T2ZXF5 (Uncharacterized protein); A0A2T2ZXG3 (Kinase-like domain-containing protein); A0A2T3A394 (Rhodanese-like domain-containing protein); A0A2T3A4Q4 (Cyclin-dependent kinases regulatory subunit); A0A2T3A882 (Uncharacterized protein); A0A2T3A8Y7 (Rhodanese domain-containing protein); A0A2T3ACV5 (Serine/threonine-protein kinase); A0A2T3ADY1 (Protein kinase domain-containing protein); A0A2T3AE63 (Kinase domain-domain-containing protein); A0A2T3AEH9 (Cyclin-like protein); A0A2T3AF50 (Cyclin-like protein); A0A2T3ALZ4 (Kinase-like domain-containing protein)
FAD-binding, type PCMH-like superfamily, and FMN-dependent dehydrogenase: A0A2T2ZRM8 (FMN-dependent dehydrogenase); A0A2T2ZRN4 (UbiA prenyltransferase family-domain-containing protein); A0A2T2ZSH0 (FMN-dependent dehydrogenase-domain-containing protein); A0A2T2ZTH2 (D-lactate dehydrogenase 2); A0A2T2ZVV3 (BBE domain-containing protein); A0A2T2ZW66 (Aldo/keto reductase family-domain-containing protein); A0A2T2ZY00 (Mitochondrial cytochrome-like protein b2); A0A2T2ZYE9 (FAD-binding PCMH-type domain-containing protein); A0A2T2ZYI2 (FAD binding domain protein); A0A2T3A063 (FAD-binding PCMH-type domain-containing protein); A0A2T3A079 (FAD-binding PCMH-type domain-containing protein); A0A2T3A0C1 (FAD-binding PCMH-type domain-containing protein); A0A2T3A255 (FAD-binding PCMH-type domain-containing protein); A0A2T3A282 (FAD-binding PCMH-type domain-containing protein); A0A2T3A550 (FAD-binding PCMH-type domain-containing protein); A0A2T3A575 (FAD-binding PCMH-type domain-containing protein); A0A2T3A658 (UbiA prenyltransferase family-domain-containing protein); A0A2T3A7S8 (FAD-binding PCMH-type domain-containing protein); A0A2T3A8C6 (Flavin_Reduct domain-containing protein); A0A2T3A8F4 (FAD-binding PCMH-type domain-containing protein); A0A2T3A8M3 (FAD-binding PCMH-type domain-containing protein); A0A2T3A8V1 (FMN-dependent dehydrogenase); A0A2T3A9Z3 (FAD-binding PCMH-type domain-containing protein); A0A2T3AA86 (D-arabinono-1,4-lactone oxidase-domain-containing protein); A0A2T3AAJ2 (Cytochrome b5 heme-binding domain-containing protein); A0A2T3AF09 (Beta-lactamase-like protein); A0A2T3AFB5 (FAD-binding PCMH-type domain-containing protein); A0A2T3AG95 (Uncharacterized protein); A0A2T3AGL3 (FAD-binding PCMH-type domain-containing protein); A0A2T3AKA8 (FMN-dependent dehydrogenase-domain-containing protein); A0A2T3AKP5 (Acyl-CoA desaturase); A0A2T3AL65 (Alpha/beta hydrolase fold-1); A0A2T3AM65 (FAD-binding PCMH-type domain-containing protein)
FAD-binding domain, PCMH-type, and FMN-dependent dehydrogenase: A0A2T2ZRM8 (FMN-dependent dehydrogenase); A0A2T2ZRN4 (UbiA prenyltransferase family-domain-containing protein); A0A2T2ZSH0 (FMN-dependent dehydrogenase-domain-containing protein); A0A2T2ZTH2 (D-lactate dehydrogenase 2); A0A2T2ZW66 (Aldo/keto reductase family-domain-containing protein); A0A2T2ZY00 (Mitochondrial cytochrome-like protein b2); A0A2T2ZYI2 (FAD binding domain protein); A0A2T3A079 (FAD-binding PCMH-type domain-containing protein); A0A2T3A282 (FAD-binding PCMH-type domain-containing protein); A0A2T3A575 (FAD-binding PCMH-type domain-containing protein); A0A2T3A658 (UbiA prenyltransferase family-domain-containing protein); A0A2T3A7S8 (FAD-binding PCMH-type domain-containing protein); A0A2T3A8C6 (Flavin_Reduct domain-containing protein); A0A2T3A8F4 (FAD-binding PCMH-type domain-containing protein); A0A2T3A8M3 (FAD-binding PCMH-type domain-containing protein); A0A2T3A8V1 (FMN-dependent dehydrogenase); A0A2T3A9Z3 (FAD-binding PCMH-type domain-containing protein); A0A2T3AA86 (D-arabinono-1,4-lactone oxidase-domain-containing protein); A0A2T3AAJ2 (Cytochrome b5 heme-binding domain-containing protein); A0A2T3AF09 (Beta-lactamase-like protein); A0A2T3AFB5 (FAD-binding PCMH-type domain-containing protein); A0A2T3AG95 (Uncharacterized protein); A0A2T3AGL3 (FAD-binding PCMH-type domain-containing protein); A0A2T3AKA8 (FMN-dependent dehydrogenase-domain-containing protein); A0A2T3AKP5 (Acyl-CoA desaturase); A0A2T3AL65 (Alpha/beta hydrolase fold-1); A0A2T3AM65 (FAD-binding PCMH-type domain-containing protein)
Mixed, incl. Lactate metabolic process, and Cytochrome b5, heme-binding site: A0A2T2ZRM8 (FMN-dependent dehydrogenase); A0A2T2ZRN4 (UbiA prenyltransferase family-domain-containing protein); A0A2T2ZSH0 (FMN-dependent dehydrogenase-domain-containing protein); A0A2T2ZTH2 (D-lactate dehydrogenase 2); A0A2T2ZY00 (Mitochondrial cytochrome-like protein b2); A0A2T3A079 (FAD-binding PCMH-type domain-containing protein); A0A2T3A282 (FAD-binding PCMH-type domain-containing protein); A0A2T3A575 (FAD-binding PCMH-type domain-containing protein); A0A2T3A658 (UbiA prenyltransferase family-domain-containing protein); A0A2T3A7S8 (FAD-binding PCMH-type domain-containing protein); A0A2T3A8C6 (Flavin_Reduct domain-containing protein); A0A2T3A8M3 (FAD-binding PCMH-type domain-containing protein); A0A2T3A8V1 (FMN-dependent dehydrogenase); A0A2T3AAJ2 (Cytochrome b5 heme-binding domain-containing protein); A0A2T3AF09 (Beta-lactamase-like protein); A0A2T3AFB5 (FAD-binding PCMH-type domain-containing protein); A0A2T3AG95 (Uncharacterized protein); A0A2T3AGL3 (FAD-binding PCMH-type domain-containing protein); A0A2T3AKA8 (FMN-dependent dehydrogenase-domain-containing protein); A0A2T3AKP5 (Acyl-CoA desaturase); A0A2T3AL65 (Alpha/beta hydrolase fold-1); A0A2T3AM65 (FAD-binding PCMH-type domain-containing protein)
Polo-like kinase mediated events, and Cyclin: A0A2T2ZXF5 (Uncharacterized protein); A0A2T3A4Q4 (Cyclin-dependent kinases regulatory subunit); A0A2T3A8Y7 (Rhodanese domain-containing protein); A0A2T3ACV5 (Serine/threonine-protein kinase); A0A2T3AEH9 (Cyclin-like protein); A0A2T3AF50 (Cyclin-like protein); A0A2T3ALZ4 (Kinase-like domain-containing protein)
Lactate metabolic process, and Cytochrome b5, heme-binding site: A0A2T2ZRM8 (FMN-dependent dehydrogenase); A0A2T2ZRN4 (UbiA prenyltransferase family-domain-containing protein); A0A2T2ZSH0 (FMN-dependent dehydrogenase-domain-containing protein); A0A2T2ZTH2 (D-lactate dehydrogenase 2); A0A2T2ZY00 (Mitochondrial cytochrome-like protein b2); A0A2T3A282 (FAD-binding PCMH-type domain-containing protein); A0A2T3A575 (FAD-binding PCMH-type domain-containing protein); A0A2T3A7S8 (FAD-binding PCMH-type domain-containing protein); A0A2T3A8M3 (FAD-binding PCMH-type domain-containing protein); A0A2T3A8V1 (FMN-dependent dehydrogenase); A0A2T3AAJ2 (Cytochrome b5 heme-binding domain-containing protein); A0A2T3AF09 (Beta-lactamase-like protein); A0A2T3AFB5 (FAD-binding PCMH-type domain-containing protein); A0A2T3AG95 (Uncharacterized protein); A0A2T3AGL3 (FAD-binding PCMH-type domain-containing protein); A0A2T3AKA8 (FMN-dependent dehydrogenase-domain-containing protein); A0A2T3AKP5 (Acyl-CoA desaturase)
Oxidoreductase activity, acting on the CH-OH group of donors, cytochrome as acceptor, and Cytochrome b5, heme-binding site: A0A2T2ZRM8 (FMN-dependent dehydrogenase); A0A2T2ZSH0 (FMN-dependent dehydrogenase-domain-containing protein); A0A2T2ZTH2 (D-lactate dehydrogenase 2); A0A2T2ZY00 (Mitochondrial cytochrome-like protein b2); A0A2T3A8M3 (FAD-binding PCMH-type domain-containing protein); A0A2T3AAJ2 (Cytochrome b5 heme-binding domain-containing protein); A0A2T3AF09 (Beta-lactamase-like protein); A0A2T3AFB5 (FAD-binding PCMH-type domain-containing protein); A0A2T3AG95 (Uncharacterized protein); A0A2T3AGL3 (FAD-binding PCMH-type domain-containing protein); A0A2T3AKA8 (FMN-dependent dehydrogenase-domain-containing protein); A0A2T3AKP5 (Acyl-CoA desaturase)
Oxidoreductase activity, acting on the CH-OH group of donors, cytochrome as acceptor: A0A2T2ZRM8 (FMN-dependent dehydrogenase); A0A2T2ZTH2 (D-lactate dehydrogenase 2); A0A2T3A8M3 (FAD-binding PCMH-type domain-containing protein); A0A2T3AFB5 (FAD-binding PCMH-type domain-containing protein); A0A2T3AKA8 (FMN-dependent dehydrogenase-domain-containing protein)
Cytochrome b5, heme-binding site: A0A2T2ZSH0 (FMN-dependent dehydrogenase-domain-containing protein); A0A2T2ZY00 (Mitochondrial cytochrome-like protein b2); A0A2T3AAJ2 (Cytochrome b5 heme-binding domain-containing protein); A0A2T3AG95 (Uncharacterized protein); A0A2T3AKP5 (Acyl-CoA desaturase)
Berberine/berberine-like, and FAD binding domain: A0A2T2ZVV3 (BBE domain-containing protein); A0A2T2ZYE9 (FAD-binding PCMH-type domain-containing protein); A0A2T3A063 (FAD-binding PCMH-type domain-containing protein); A0A2T3A0C1 (FAD-binding PCMH-type domain-containing protein); A0A2T3A255 (FAD-binding PCMH-type domain-containing protein); A0A2T3A550 (FAD-binding PCMH-type domain-containing protein)
Synthesis of very long-chain fatty acyl-CoAs, and Nuclear inner membrane: A0A2T2ZSC9 (HTH APSES-type domain-containing protein); A0A2T2ZSS0 (Uncharacterized protein); A0A2T2ZTZ3 (SUN domain-containing protein); A0A2T2ZVK5 (Uncharacterized protein); A0A2T2ZWC0 (Uncharacterized protein); A0A2T2ZXT1 (Transcription factor PAP1-domain-containing protein); A0A2T3A093 (Putative oxidoreductase,short chain dehydrogenase); A0A2T3A0Y0 (Uncharacterized protein); A0A2T3A3Q3 (Uncharacterized protein); A0A2T3A4H6 (Fatty acid desaturase-domain-containing protein); A0A2T3A569 (Uncharacterized protein); A0A2T3A7J9 (NmrA-like protein); A0A2T3A7X9 (Fatty acid desaturase-domain-containing protein); A0A2T3A8Z8 (BZIP domain-containing protein); A0A2T3AA97 (Uncharacterized protein); A0A2T3ABC8 (RTC4-like domain-domain-containing protein); A0A2T3ACH6 (Man1-Src1p-C-terminal domain-domain-containing protein); A0A2T3AD65 (Uncharacterized protein); A0A2T3AER0 (Uncharacterized protein); A0A2T3AES5 (Uncharacterized protein); A0A2T3AFN7 (Very-long-chain (3R)-3-hydroxyacyl-CoA dehydratase); A0A2T3AFV5 (Uncharacterized protein); A0A2T3AGH1 (3-oxo-5-alpha-steroid 4-dehydrogenase-domain-containing protein); A0A2T3AGH5 (Ima1 N-terminal domain-domain-containing protein); A0A2T3AKU7 (Uncharacterized protein); A0A2T3AL88 (Elongation of fatty acids protein); A0A2T3ALK1 (BZIP transcription factor); A0A2T3AN01 (Elongation of fatty acids protein); A0A2T3AN37 (4-nitrophenylphosphatase); A0A2T3ANJ4 (Very-long-chain 3-oxoacyl-CoA reductase); A0A2T3ANT1 (Very-long-chain (3R)-3-hydroxyacyl-CoA dehydratase)
Synthesis of very long-chain fatty acyl-CoAs, and Fatty acid desaturase: A0A2T2ZSS0 (Uncharacterized protein); A0A2T2ZVK5 (Uncharacterized protein); A0A2T2ZXT1 (Transcription factor PAP1-domain-containing protein); A0A2T3A093 (Putative oxidoreductase,short chain dehydrogenase); A0A2T3A0Y0 (Uncharacterized protein); A0A2T3A3Q3 (Uncharacterized protein); A0A2T3A4H6 (Fatty acid desaturase-domain-containing protein); A0A2T3A569 (Uncharacterized protein); A0A2T3A7J9 (NmrA-like protein); A0A2T3A7X9 (Fatty acid desaturase-domain-containing protein); A0A2T3A8Z8 (BZIP domain-containing protein); A0A2T3ABC8 (RTC4-like domain-domain-containing protein); A0A2T3AD65 (Uncharacterized protein); A0A2T3AES5 (Uncharacterized protein); A0A2T3AFN7 (Very-long-chain (3R)-3-hydroxyacyl-CoA dehydratase); A0A2T3AFV5 (Uncharacterized protein); A0A2T3AGH1 (3-oxo-5-alpha-steroid 4-dehydrogenase-domain-containing protein); A0A2T3AL88 (Elongation of fatty acids protein); A0A2T3ALK1 (BZIP transcription factor); A0A2T3AN01 (Elongation of fatty acids protein); A0A2T3ANJ4 (Very-long-chain 3-oxoacyl-CoA reductase); A0A2T3ANT1 (Very-long-chain (3R)-3-hydroxyacyl-CoA dehydratase)
Synthesis of very long-chain fatty acyl-CoAs: A0A2T2ZSS0 (Uncharacterized protein); A0A2T3A093 (Putative oxidoreductase,short chain dehydrogenase); A0A2T3A4H6 (Fatty acid desaturase-domain-containing protein); A0A2T3A569 (Uncharacterized protein); A0A2T3A7J9 (NmrA-like protein); A0A2T3A7X9 (Fatty acid desaturase-domain-containing protein); A0A2T3A8Z8 (BZIP domain-containing protein); A0A2T3ABC8 (RTC4-like domain-domain-containing protein); A0A2T3AD65 (Uncharacterized protein); A0A2T3AES5 (Uncharacterized protein); A0A2T3AFN7 (Very-long-chain (3R)-3-hydroxyacyl-CoA dehydratase); A0A2T3AGH1 (3-oxo-5-alpha-steroid 4-dehydrogenase-domain-containing protein); A0A2T3AL88 (Elongation of fatty acids protein); A0A2T3ALK1 (BZIP transcription factor); A0A2T3AN01 (Elongation of fatty acids protein); A0A2T3ANJ4 (Very-long-chain 3-oxoacyl-CoA reductase); A0A2T3ANT1 (Very-long-chain (3R)-3-hydroxyacyl-CoA dehydratase)
